Organism: Ahniella affigens. Proteins placed by automatic annotation (unreviewed entries).

Sub-pathway: GDP-alpha-D-mannose from alpha-D-mannose 1-phosphate (GTP route)
Step 1 of 1: mannose-1-phosphate guanylyltransferase (EC 2.7.7.13). Genes: C7S18_15445 (A0A2P1PZ83)
  alpha-D-mannose 1-phosphate + GTP + H(+) = GDP-alpha-D-mannose + diphosphate [RHEA:15229]

Pathway: GDP-alpha-D-mannose biosynthesis (nucleotide-sugar biosynthesis) in Ahniella affigens.
